EMBL GEMs Desulfovibrio oxyclinae DSM 11498: Fatty Acid Metabolism
Organism: Desulfovibrio oxyclinae DSM 11498
3 reactions.
The model file names no subsystems; reactions are grouped by the subsystem or pathway that their identifiers have in BiGG, VMH, KEGG or MetaCyc, so a group may be only a fragment of its pathway.

1. Stearoyl CoA desaturase  n C180CoA   n C181CoA, EC 1.14.19.1
   H+ + Nicotinamide adenine dinucleotide phosphate - reduced + O2 + Stearoyl-CoA (n-C18:0CoA) => 2 H2O + Nicotinamide adenine dinucleotide phosphate + Octadecenoyl-CoA (n-C18:1CoA)  (cytosol)

2. Fatty acid oxidation (tetradecanoate)
   ATP + 7 Coenzyme A + 6 Flavin adenine dinucleotide oxidized + 6 H2O + 6 Nicotinamide adenine dinucleotide + Tetradecanoate (n-C14:0) => 7 Acetyl-CoA + AMP + 6 Flavin adenine dinucleotide reduced + 6 H+ + 6 Nicotinamide adenine dinucleotide - reduced + Diphosphate  (cytosol)

3. Fatty acid oxidation (octadecanoate)
   ATP + 9 Coenzyme A + 8 Flavin adenine dinucleotide oxidized + 8 H2O + 8 Nicotinamide adenine dinucleotide + Octadecanoate (n-C18:0) => 9 Acetyl-CoA + AMP + 8 Flavin adenine dinucleotide reduced + 8 H+ + 8 Nicotinamide adenine dinucleotide - reduced + Diphosphate  (cytosol)